A KEGG organism pathway
Organism: Bordetella pseudohinzii (Prokaryotes > Bacteria > Betaproteobacteria > Bordetella)
Genes are placed on KEGG's reference pathway by orthology. The organism may not use every step.

[Reaction sequence 1 (genes listed for only part of it)]
1) Pyruvate => (R)-2-Methylmalate. Reaction R07399. No gene is listed for this step.
2) (R)-2-Methylmalate <=> 2-Methylmaleate. (R)-2-Methylmalate <=> 2-Methylmaleate + H2O (R03896, EC 4.2.1.35). Catalysed by 3-isopropylmalate/(R)-2-methylmalate dehydratase large subunit: BBN53_12835, BBN53_19785, BBN53_09890, BBN53_13830; 3-isopropylmalate/(R)-2-methylmalate dehydratase small subunit: BBN53_12830, BBN53_19780, BBN53_09885.
3) 2-Methylmaleate <=> D-erythro-3-Methylmalate. 2-Methylmaleate + H2O <=> D-erythro-3-Methylmalate (R03898, EC 4.2.1.35). Catalysed by 3-isopropylmalate/(R)-2-methylmalate dehydratase large subunit: BBN53_12835, BBN53_19785, BBN53_09890, BBN53_13830; 3-isopropylmalate/(R)-2-methylmalate dehydratase small subunit: BBN53_12830, BBN53_19780, BBN53_09885.
4) D-erythro-3-Methylmalate <=> 2-Oxobutanoate. 2-Oxobutanoate + CO2 + NADH + H+ <=> D-erythro-3-Methylmalate + NAD+ (R00994, EC 1.1.1.85). Catalysed by 3-isopropylmalate dehydrogenase: BBN53_12825.

[Further reactions]
Pyruvate => (S)-2-Acetolactate. (S)-2-Acetolactate + CO2 <=> 2 Pyruvate (R00226, EC 2.2.1.6). Catalysed by acetolactate synthase I/II/III large subunit: BBN53_09540, BBN53_00250, BBN53_16415, BBN53_16295, BBN53_17490, BBN53_10340, BBN53_11875, BBN53_14075, BBN53_14100; acetolactate synthase I/III small subunit: BBN53_16410.
cis-Aconitate => Itaconate. cis-Aconitate <=> Itaconate + CO2 (R02243, EC 4.1.1.6). Catalysed by aconitate decarboxylase: BBN53_18000.
Itaconate <=> Itaconyl-CoA. ATP + Itaconate + CoA <=> ADP + Orthophosphate + Itaconyl-CoA (R02404, EC 6.2.1.5). Catalysed by succinyl-CoA synthetase alpha subunit: BBN53_13015; succinyl-CoA synthetase beta subunit: BBN53_13020.
Itaconyl-CoA <=> Itaconate. Succinyl-CoA + Itaconate <=> Succinate + Itaconyl-CoA (R02407, EC 2.8.3.-). Catalysed by itaconate CoA-transferase: BBN53_03950.
(3S)-Citramalyl-CoA <=> Pyruvate. (3S)-Citramalyl-CoA <=> Acetyl-CoA + Pyruvate (R00237, EC 4.1.3.25). Catalysed by (S)-citramalyl-CoA lyase: BBN53_03955.
(3S)-Citramalyl-CoA <=> Itaconyl-CoA. (3S)-Citramalyl-CoA <=> Itaconyl-CoA + H2O (R02491, EC 4.2.1.56). Catalysed by itaconyl-CoA hydratase / mesaconyl-C4 CoA hydratase: BBN53_03945.
(S)-2-Methylmalate <=> (3S)-Citramalyl-CoA. Succinyl-CoA + (S)-2-Methylmalate <=> Succinate + (3S)-Citramalyl-CoA (R03154, EC 2.8.3.22). Catalysed by itaconate CoA-transferase: BBN53_03950.

This pathway is C5-Branched dibasic acid metabolism - Bordetella pseudohinzii.
KEGG pathway bpdz00660
Class: Metabolism > Carbohydrate metabolism
